Carbon fixation pathways in prokaryotes in Acidovorax sp. (strain JS42)
Subsystem of Path2Models BMID000000140574, a genome-scale metabolic model of Acidovorax sp. (strain JS42). It holds 33 reactions and 89 genes.
The model assigns no subsystems; reactions are grouped by the KEGG pathway of their KEGG reaction, so a group may be only a fragment of its pathway. Arrows are two-way because the pipeline did not curate directions.

- ADP + phosphate + succinyl-CoA(5-) ⇌ CoA + succinate(2-) + ATP in the intracellular. Succinate:CoA ligase (ADP-forming) (EC 6.2.1.4, 6.2.1.5), encoded by Ajs_4046 or Ajs_4047. KEGG R00405.
- H(+) + succinate(2-) + FAD ⇌ H(+) + FADH2 + fumarate(2-) in the intracellular. Succinate:(acceptor) oxidoreductase (EC 1.3.5.1, 1.3.99.1), encoded by Ajs_2793 or Ajs_2794 or Ajs_2795 or Ajs_2796. KEGG R00408.
- H2O + fumarate(2-) ⇌ (S)-malate in the intracellular. (S)-malate hydro-lyase (fumarate-forming) (EC 4.2.1.2), encoded by Ajs_1056 or Ajs_1057 or MetaCyc_GHWE_1063_MONOMER or MetaCyc_GHWE_1064_MONOMER. KEGG R01082.
- H(+) + NADH(2-) + oxaloacetate ⇌ NAD(+) + (S)-malate in the intracellular. (S)-malate:NAD+ oxidoreductase (EC 1.1.1.299, 1.1.1.37, 1.1.1.38), encoded by Ajs_2791 or MetaCyc_GHWE_2833_MONOMER. KEGG R00342.
- succinyl-CoA(5-) + (S)-malate ⇌ (S)-malyl-CoA + succinate(2-) in the intracellular. succinyl-CoA:malate CoA-transferase (EC 2.8.3.-), encoded by Ajs_4046 or Ajs_4047. KEGG R00406.
- acetyl-CoA(4-) + glyoxylate ⇌ (S)-malyl-CoA in the intracellular. (3S)-3-carboxy-3-hydroxypropanoyl-CoA glyoxylate-lyase (acetyl-CoA-forming) (EC 4.1.3.24), no gene assigned. KEGG R00473.
- H(+) + NADH(2-) + acetoacetyl-CoA(4-) ⇌ (S)-3-hydroxybutanoyl-CoA(4-) + NAD(+) in the intracellular. (S)-3-Hydroxybutanoyl-CoA:NAD+ oxidoreductase (EC 1.1.1.157, 1.1.1.211, 1.1.1.35), encoded by Ajs_0594 or Ajs_1684 or Ajs_3739 or Ajs_1781. KEGG R01975.
- H2O + crotonoyl-CoA(4-) ⇌ (S)-3-hydroxybutanoyl-CoA(4-) in the intracellular. (S)-3-Hydroxybutanoyl-CoA hydro-lyase (EC 4.2.1.-, 4.2.1.116, 4.2.1.17, 4.2.1.55), encoded by Ajs_0107 or Ajs_3623 or MetaCyc_GHWE_110_MONOMER or MetaCyc_GHWE_1086_MONOMER or MetaCyc_GHWE_1803_MONOMER. KEGG R03026.
- H(+) + NADH(2-) + (6R)-5,10-methylenetetrahydrofolate ⇌ 5-methyltetrahydrofolate(2-) + NAD(+) in the intracellular. 5-methyltetrahydrofolate:NAD+ oxidoreductase (EC 1.5.1.20), encoded by Ajs_0620 or MetaCyc_GHWE_622_MONOMER. KEGG R07168.
- H2O + cis-aconitate(3-) ⇌ isocitrate(3-) in the intracellular. isocitrate hydro-lyase (cis-aconitate-forming) (EC 4.2.1.3), encoded by Ajs_1145 or Ajs_1634 or Ajs_2787. KEGG R01900.
- CO(2) + 2-oxoglutarate + NADPH ⇌ NADP(+) + isocitrate(3-) in the intracellular. Isocitrate:NADP+ oxidoreductase (decarboxylating) (EC 1.1.1.42), encoded by Ajs_2297 or Ajs_2300. KEGG R00267.
- H(+) + malonyl-CoA(5-) + NADPH ⇌ CoA + 3-oxopropanoate + NADP(+) in the intracellular. 3-oxopropanoate:NADP+ oxidoreductase (CoA-malonylating) (EC 1.2.1.-, 1.2.1.18, 1.2.1.75), encoded by Ajs_2009 or Ajs_4104. KEGG R00740.
- (6R)-5,10-methylenetetrahydrofolate + NADP(+) ⇌ (6R)-5,10-methenyltetrahydrofolate + NADPH in the intracellular. 5,10-methylenetetrahydrofolate:NADP+ oxidoreductase (EC 1.5.1.5), encoded by Ajs_2128 or MetaCyc_GHWE_2153_MONOMER. KEGG R01220.
- H2O + (6R)-5,10-methenyltetrahydrofolate ⇌ H(+) + 10-formyltetrahydrofolate(2-) in the intracellular. 5,10-Methenyltetrahydrofolate 5-hydrolase (decyclizing) (EC 3.5.4.9, 6.3.4.3), encoded by Ajs_2128 or MetaCyc_GHWE_2153_MONOMER. KEGG R01655.
- ATP + formate + (6S)-5,6,7,8-tetrahydrofolate ⇌ 10-formyltetrahydrofolate(2-) + ADP + phosphate in the intracellular. Formate:tetrahydrofolate ligase (ADP-forming) (EC 3.5.4.9, 6.3.4.3), encoded by Ajs_3391 or Ajs_3584 or MetaCyc_GHWE_2153_MONOMER. KEGG R00943.
- formate + NADP(+) ⇌ CO(2) + NADPH in the intracellular. formate:NADP+ oxidoreductase (EC 1.2.1.2, 1.2.1.43), encoded by Ajs_3461 or Ajs_3463 or Ajs_3464 or Ajs_3470 or MetaCyc_GHWE_3504_MONOMER or MetaCyc_GHWE_3515_MONOMER. KEGG R00134.
- H(+) + oxaloacetate + phosphate ⇌ CO(2) + H2O + phosphoenolpyruvate in the intracellular. phosphate:oxaloacetate carboxy-lyase (adding phosphate;phosphoenolpyruvate-forming) (EC 4.1.1.31), encoded by Ajs_2889 or Ajs_0078. KEGG R00345.
- H(+) + CO(2) + reduced ferredoxin + acetyl-CoA(4-) ⇌ CoA + oxidized ferredoxin + pyruvate in the intracellular. pyruvate:ferredoxin 2-oxidoreductase (CoA-acetylating) (EC 1.2.7.-, 1.2.7.1), encoded by Ajs_1352 or Ajs_1617 or Ajs_1824 or Ajs_2096 or Ajs_2123 or Ajs_2124 or Ajs_2125 or Ajs_2245. KEGG R01196.
- 2 H(+) + CO(2) + 2 reduced ferredoxin + succinyl-CoA(5-) ⇌ CoA + 2 oxidized ferredoxin + 2-oxoglutarate in the intracellular. 2-oxoglutarate:ferredoxin oxidoreductase (decarboxylating) (EC 1.2.7.3), encoded by Ajs_1352 or Ajs_1822 or Ajs_1823 or Ajs_1824 or Ajs_2096 or Ajs_2123 or Ajs_2245. KEGG R01197.
- H2O + pyruvate + ATP ⇌ 2 H(+) + AMP + phosphoenolpyruvate + phosphate in the intracellular. ATP:pyruvate,water phosphotransferase (EC 2.7.9.2), encoded by Ajs_2164 or Ajs_2879 or Ajs_3956 or MetaCyc_GHWE_2191_MONOMER or MetaCyc_GHWE_2921_MONOMER. KEGG R00199.
- pyruvate + ATP + bicarbonate ⇌ H(+) + oxaloacetate + ADP + phosphate in the intracellular. Pyruvate:carbon-dioxide ligase (ADP-forming) (EC 6.4.1.1), encoded by MetaCyc_GHWE_3685_MONOMER. KEGG R00344.
- CoA + citrate + ATP ⇌ acetyl-CoA(4-) + oxaloacetate + ADP + phosphate in the intracellular. acetyl-CoA:oxaloacetate C-acetyltransferase [(pro-S)-carboxymethyl-forming, ADP-phosphorylating] (EC 2.3.3.8, 4.1.3.6), encoded by Ajs_2798 or Ajs_0114 or Ajs_2789. KEGG R00352.
- diphosphate(3-) + AMP + acetyl-CoA(4-) ⇌ CoA + acetate + ATP in the intracellular. Acetate:CoA ligase (AMP-forming) (EC 6.2.1.1), encoded by Ajs_1067 or MetaCyc_GHWE_54_MONOMER or MetaCyc_GHWE_1074_MONOMER. KEGG R00235.
- acetyl phosphate(2-) + ADP ⇌ acetate + ATP in the intracellular. ATP:acetate phosphotransferase (EC 2.7.2.1, 2.7.2.15), encoded by Ajs_2674 or MetaCyc_GHWE_2711_MONOMER. KEGG R00315.
- CoA + acetoacetyl-CoA(4-) ⇌ 2 acetyl-CoA(4-) in the intracellular. Acetyl-CoA:acetyl-CoA C-acetyltransferase (EC 2.3.1.16, 2.3.1.9), encoded by Ajs_0014 or Ajs_0105 or Ajs_0124 or Ajs_1685 or Ajs_1931 or Ajs_2073 or Ajs_2317 or Ajs_3548 or Ajs_3738 or Ajs_3776. KEGG R00238.
- H(+) + malonyl-CoA(5-) + ADP + phosphate ⇌ acetyl-CoA(4-) + ATP + bicarbonate in the intracellular. Acetyl-CoA:carbon-dioxide ligase (ADP-forming) (EC 6.4.1.2), encoded by Ajs_1625 or Ajs_3241 or Ajs_3638 or Ajs_3639. KEGG R00742.
- H(+) + (S)-methylmalonyl-CoA(5-) + ADP + phosphate ⇌ ATP + bicarbonate + propionyl-CoA(4-) in the intracellular. Propanoyl-CoA:carbon-dioxide ligase (ADP-forming) (EC 6.4.1.3), encoded by Ajs_2042 or Ajs_2043. KEGG R01859.
- CoA + acetyl phosphate(2-) ⇌ acetyl-CoA(4-) + phosphate in the intracellular. acetyl-CoA:phosphate acetyltransferase (EC 2.3.1.8), encoded by MetaCyc_GHWE_4170_MONOMER. KEGG R00230.
- H2O + cis-aconitate(3-) ⇌ citrate in the intracellular. citrate hydro-lyase (cis-aconitate-forming) (EC 4.2.1.3, 4.2.1.4), encoded by Ajs_1145 or Ajs_1634 or Ajs_2787 or MetaCyc_GHWE_1153_MONOMER or MetaCyc_GHWE_1655_MONOMER or MetaCyc_GHWE_2829_MONOMER. KEGG R01325.
- succinyl-CoA(5-) ⇌ (R)-methylmalonyl-CoA(5-) in the intracellular. (R)-Methylmalonyl-CoA CoA-carbonylmutase (EC 5.4.99.2), encoded by Ajs_2040. KEGG R00833.
- H2O + acryloyl-CoA(4-) ⇌ 3-hydroxypropanoyl-CoA(4-) in the intracellular. 3-Hydroxypropionyl-CoA hydro-lyase (EC 4.2.1.116, 4.2.1.17), encoded by Ajs_0107 or Ajs_3623 or MetaCyc_GHWE_2041_MONOMER. KEGG R03045.
- diphosphate(3-) + 3-hydroxypropanoyl-CoA(4-) + AMP ⇌ CoA + ATP + 3-hydroxypropanoate in the intracellular. 3-hydroxypropionate:CoA ligase (AMP-forming) (EC 6.2.1.36), encoded by MetaCyc_GHWE_2041_MONOMER. KEGG R09286.
- (3S)-citramalyl-CoA(5-) ⇌ mesaconyl-C4-CoA + H2O in the intracellular. (3S)-citramalyl-CoA hydro-lyase (mesaconyl-C4-CoA-forming), encoded by Ajs_0119. KEGG R09282.